Organism: Limimaricola soesokkakensis. Proteins placed by automatic annotation (unreviewed entries).

Sub-pathway: S-adenosyl-L-methionine from L-methionine
Step 1 of 1: methionine adenosyltransferase (EC 2.5.1.6). Genes: metK (CLV79_109114, A0A1X6ZQD4)
  L-methionine + ATP + H2O = S-adenosyl-L-methionine + phosphate + diphosphate [RHEA:21080]

Pathway: S-adenosyl-L-methionine biosynthesis (amino-acid biosynthesis) in Limimaricola soesokkakensis.
